A KEGG organism pathway
Organism: Camelina sativa (false flax) (Eukaryotes > Plants > Eudicots > Mustard family)
The steps and any description are KEGG's general ones. This genome's genes are matched to them by orthology.

Reaction sequence 1:
1) Sulfate <=> Adenylyl sulfate. ATP + Sulfate <=> Diphosphate + Adenylyl sulfate (R00529, EC 2.7.7.4). Catalysed by 3'-phosphoadenosine 5'-phosphosulfate synthase: 104718958, 104725082, 104732176, 104740691, 104746759, 104756339, 104760581, 104766186, 104771523, 104776108, 104787894.
2) Adenylyl sulfate => Sulfite. AMP + Sulfite + Glutathione disulfide <=> Adenylyl sulfate + 2 Glutathione (R05717, EC 1.8.4.9). Catalysed by adenylyl-sulfate reductase (glutathione): 104703816, 104707608, 104714551, 104716805, 104718119, 104722840, 104731320, 104737308, 104752870.
3) Sulfite <=> Hydrogen sulfide. Hydrogen sulfide + 6 Oxidized ferredoxin + 3 H2O <=> Sulfite + 6 Reduced ferredoxin + 6 H+ (R00859, EC 1.8.7.1). Catalysed by sulfite reductase (ferredoxin): 104708660, 104734469, 109124685.

Reaction sequence 2:
1) L-Serine => O-Acetyl-L-serine. L-Serine + Acetyl-CoA <=> O-Acetyl-L-serine + CoA (R00586, EC 2.3.1.30). Catalysed by serine O-acetyltransferase: 104716567, 104721215, 104726220, 104729641, 104733570, 104743035, 104745542, 104747585, 104758887, 104761740, 104765087, 104767066, 104770789, 104777445, 104778464, 104790684, 109125011.
2) O-Acetyl-L-serine + Hydrogen sulfide => L-Cysteine. O-Acetyl-L-serine + Hydrogen sulfide <=> L-Cysteine + Acetate (R00897, EC 2.5.1.47). Catalysed by cysteine synthase: 104699945, 104705896, 104707087, 104707090, 104718926, 104723686, 104732143, 104743029, 104744606, 104746698, 104749368, 104758878, 104764127, 104766145, 104771262, 104771264, 104778460, 104782912, 104784964, 104787482, 104788228, 104793313; L-3-cyanoalanine synthase/ cysteine synthase: 104699755, 104747140, 104749184, 104788433.

Further reactions:
* Adenylyl sulfate => 3'-Phosphoadenylyl sulfate. ATP + Adenylyl sulfate <=> ADP + 3'-Phosphoadenylyl sulfate (R00509, EC 2.7.1.25). Catalysed by adenylylsulfate kinase: 104716280, 104720921, 104727271, APK3 (104744490), 104744570, 104747335, 104762798, 104764024, 104766682, 104767980, 104791489, 104793130; 3'-phosphoadenosine 5'-phosphosulfate synthase: 104718958, 104725082, 104732176, 104740691, 104746759, 104756339, 104760581, 104766186, 104771523, 104776108, 104787894.
* Sulfate <=> Adenylyl sulfate. ADP + Sulfate <=> Orthophosphate + Adenylyl sulfate (R00530, EC 2.7.7.5). Catalysed by sulfate adenylyltransferase (ADP) / adenylylsulfatase: 104723451, 104731947.
* Adenylyl sulfate => Sulfate. Adenylyl sulfate + H2O <=> AMP + Sulfate (R00531, EC 3.6.2.1). Catalysed by sulfate adenylyltransferase (ADP) / adenylylsulfatase: 104723451, 104731947.
* 3'-Phosphoadenylyl sulfate => Adenylyl sulfate. 3'-Phosphoadenylyl sulfate + H2O <=> Adenylyl sulfate + Orthophosphate (R00508, EC 3.1.3.7). Catalysed by 3'(2'), 5'-bisphosphate nucleotidase: 104707680, 104716099, 104716104, 104725958, 104729599, 104737371, 104737373, 104748245, 104748757, 104761461; 3'(2'), 5'-bisphosphate nucleotidase / inositol polyphosphate 1-phosphatase: 104727027, 104727030, 104729063, 104734921, 104741992, 104742002, 104742027, 104762546, 104762547, 104769111.
* Sulfite => Sulfate. Sulfite + Oxygen + H2O <=> Sulfate + Hydrogen peroxide (R00533, EC 1.8.3.1). Catalysed by sulfite oxidase: 104719441, 104763700, SOX (104773499).
* S-Sulfanylglutathione => Sulfite. S-Sulfanylglutathione + Oxygen + H2O <=> Glutathione + Sulfite (R08678, EC 1.13.11.18). Catalysed by sulfur dioxygenase: 104742878, 104758709, 104778293.
* Methanethiol => Hydrogen sulfide. Methanethiol + Oxygen + H2O <=> Hydrogen sulfide + Formaldehyde + Hydrogen peroxide (R01851, EC 1.8.3.4). Catalysed by methanethiol oxidase: 104719051, 104719052, 104732273, 104732296, 104732298, 104746893, 104746894, 104766299, 104766300, 104788824, 104788834.
* Thiosulfate => Sulfite. Thiosulfate + Cyanide ion <=> Sulfite + Thiocyanate (R01931, EC 2.8.1.1). Catalysed by thiosulfate/3-mercaptopyruvate sulfurtransferase: 104703270, 104714208, 104740332, 104752353, 104755967, 104775570.

Compounds on the reference map, across all species:
Acetate; Succinate; 3'-Phosphoadenylyl sulfate; Adenosine 3',5'-bisphosphate; Sulfate; L-Serine; L-Methionine; Acetaldehyde; Sulfur; Sulfite; L-Cysteine; L-Homocysteine; Propanoate; Adenylyl sulfate; Taurine; L-Homoserine; Hydrogen sulfide; Thiosulfate; Methanethiol; Acrylic acid; Dimethyl sulfide; Propenoyl-CoA; O-Acetyl-L-serine; 3-Hydroxypropanoate; O-Succinyl-L-homoserine; 4-Methylthio-2-oxobutanoic acid; Trithionate; Tetrathionate; S-Methyl-L-methionine; 2-(Methylthio)ethanesulfonate; S,S-Dimethyl-beta-propiothetin; 3-(Methylthio)propanoate; Dimethyl sulfone; Dimethyl sulfoxide; Methanesulfonic acid; Alkanesulfonate; S-Sulfanylglutathione; Polysulfide; 3-(Methylthio)propanoyl-CoA; 3-(Methylthio)acryloyl-CoA; (2R)-2-Hydroxy-4-(methylsulfanyl)butanoate; (2R)-4-(Dimethylsulfaniumyl)-2-hydroxybutanoate; Protein-trisulfide; 3-Aminopropyl(dimethyl)sulfanium; 3-Dimethylsulfoniopropionaldehyde

Name of this pathway: Sulfur metabolism - Camelina sativa (false flax)
KEGG pathway csat00920
Class: Metabolism > Energy metabolism

Sulfur is an essential element for life and the metabolism of organic sulfur compounds plays an important role in the global sulfur cycle. Sulfur occurs in various oxidation states ranging from +6 in sulfate to -2 in sulfide (H2S). Sulfate reduction can occur in both an energy consuming assimilatory pathway and an energy producing dissimilatory pathway. The assimilatory pathway, which is found in a wide range of organisms, produces reduced sulfur compounds for the biosynthesis of S-containing amino acids and does not lead to direct excretion of sulfide. In the dissimilatory pathway, which is restricted to obligatory anaerobic bacterial and archaeal lineages, sulfate (or sulfur) is the terminal electron acceptor of the respiratory chain producing large quantities of inorganic sulfide. Both pathways start from the activation of sulfate by reaction with ATP to form adenylyl sulfate (APS). In the assimilatory pathway APS is converted to 3'-phosphoadenylyl sulfate (PAPS) and then reduced to sulfite, and sulfite is further reduced to sulfide by the assimilatory sulfite reductase. In the dissimilatory pathway APS is directly reduced to sulfite, and sulfite is further reduced to sulfide by the dissimilatory sulfite reductase. The capacity for oxidation of sulfur is quite widespread among bacteria and archaea, comprising phototrophs and chemolithoautotrophs. The SOX (sulfur-oxidation) system is a well-known sulfur oxidation pathway and is found in both photosynthetic and non-photosynthetic sulfur-oxidizing bacteria. Green sulfur bacteria and purple sulfur bacteria carry out anoxygenic photosynthesis with reduced sulfur compounds such as sulfide and elemental sulfur, as well as thiosulfate (in some species with the SOX system), as the electron donor for photoautotrophic growth. In some chemolithoautotrophic sulfur oxidizers (such as Thiobacillus denitrificans), it has been suggested that dissimilatory sulfur reduction enzymes operate in the reverse direction, forming a sulfur oxidation pathway from sulfite to APS and then to sulfate.

Modules complete in this genome:
* Cysteine biosynthesis, serine => cysteine (M00021)
* Assimilatory sulfate reduction, plants, sulfate => H2S (M00987)

Related pathways:
* Glycine, serine and threonine metabolism; Cysteine and methionine metabolism; Propanoate metabolism
